Tetrahydrofolate biosynthesis in Halanaeroarchaeum sulfurireducens

Class: Cofactor biosynthesis. Proteins placed by automatic annotation (unreviewed entries).

Sub-pathway: 2-amino-4-hydroxy-6-hydroxymethyl-7,8-dihydropteridine diphosphate from 7,8-dihydroneopterin triphosphate
Step 3 of 4: dihydroneopterin aldolase (EC 4.1.2.25). Genes: mptD (HLASF_0490, A0A0F7P9X2)
  7,8-dihydroneopterin = 6-hydroxymethyl-7,8-dihydropterin + glycolaldehyde [RHEA:10540]
Step 4 of 4: 2-amino-4-hydroxy-6-hydroxymethyldihydropteridine diphosphokinase (EC 2.7.6.3). Genes: mptE (HLASF_1096, A0A0F7PD66)
  6-hydroxymethyl-7,8-dihydropterin + ATP = (7,8-dihydropterin-6-yl)methyl diphosphate + AMP + H(+) [RHEA:11412]
